Organism: Streptomyces griseus subsp. griseus NBRC 13350. Proteins placed by automatic annotation (unreviewed entries).

Member: N-acetylmuramic acid 6-phosphate etherase (EC 4.2.1.126). Genes: murQ (SGR_3200, B1VL01)
  N-acetyl-D-muramate 6-phosphate + H2O = N-acetyl-D-glucosamine 6-phosphate + (R)-lactate [RHEA:26410]

Pathway: N-acetylmuramate degradation (amino-sugar metabolism) in Streptomyces griseus subsp. griseus NBRC 13350.
